Phagosome - Podospora bellae-mahoneyi
KEGG pathway pbel04145
Organism: Podospora bellae-mahoneyi (Eukaryotes > Fungi > Ascomycetes > Sordariomycetes)
Genes are placed on KEGG's reference pathway by orthology. The organism may not use every step.
Only part of this genome's gene assignments is listed here.
Class: Cellular Processes > Transport and catabolism

Phagocytosis is the process of taking in relatively large particles by a cell, and is a central mechanism in the tissue remodeling, inflammation, and defense against infectious agents. A phagosome is formed when the specific receptors on the phagocyte surface recognize ligands on the particle surface. After formation, nascent phagosomes progressively acquire digestive characteristics. This maturation of phagosomes involves regulated interaction with the other membrane organelles, including recycling endosomes, late endosomes and lysosomes. The fusion of phagosomes and lysosomes releases toxic products that kill most bacteria and degrade them into fragments. However, some bacteria have strategies to escape the bactericidal mechanisms associated with phagocytosis and survive within host phagocytes.

## Interactions and regulation (reference wiring, genes placed by orthology)
  YPT52 binds VPS34.
  The complex of DYN1/QC761_103730 [DYNC1I]/QC761_122250 [DYNC1LI] + GTP14 binds the complex of TUB1_2/TUB1_3 + TUB2.
  TUB1_2/TUB1_3 binds TUB2.

## Genes
  VPS34 (QC761_120030): Phosphatidylinositol (PI) 3-kinase [K00914; EC 2.7.1.137]
  MDM12_1 (QC761_102720): Mitochondrial distribution and morphology protein 12 [K00921; EC 2.7.1.150]
  PHO8 (QC761_707340): vacuolar alkaline phosphatase [K01077; EC 3.1.3.1]
  VMA13 (QC761_113520): V-type H+-transporting ATPase subunit H [K02144]
  VMA1 (QC761_206150): H(+)-transporting V1 sector ATPase subunit A [K02145; EC 7.1.2.2]
  VMA6 (QC761_604920): V-type H+-transporting ATPase subunit d [K02146]
  VMA2 (QC761_307550): V-type H+-transporting ATPase subunit B [K02147]
  VMA5 (QC761_112780): V-type H+-transporting ATPase subunit C [K02148]
  VMA8 (QC761_602180): V-type H+-transporting ATPase subunit D [K02149]
  VMA4 (QC761_119250): V-type H+-transporting ATPase subunit E [K02150]
  VMA7 (QC761_303840): V-type H+-transporting ATPase subunit F [K02151]
  VMA10 (QC761_401680): V-type H+-transporting ATPase subunit G [K02152]
  VMA9 (QC761_603601): V-type H+-transporting ATPase subunit e [K02153]
  VPH1 (QC761_604180): V-type H+-transporting ATPase subunit a [K02154]
  CUP5 (QC761_202980): vacuolar ATPase V0 domain subunit c [K02155]
  QC761_708320: hypothetical protein [K02155]
  vma16 (QC761_601870): V-type H+-transporting ATPase 21kDa proteolipid subunit [K03661]
  RAC1 (QC761_119070): Ras-related C3 botulinum toxin substrate 1 [K04392]
  RO3 (QC761_603870): Dynactin, 150 kDa isoform [K04648]
  QC761_210810: hypothetical protein [K07342]
  TUB1_2 (QC761_0058840): alpha-tubulin [K07374]
  TUB1_3 (QC761_103600): alpha-tubulin [K07374]
  TUB2 (QC761_407630): Beta-tubulin 2 [K07375]
  YPT52 (QC761_101540): Ras-related protein Rab-5B [K07888]
  GTP14 (QC761_203480): Ras-related protein Rab-7A [K07897; EC 3.6.5.2]
  VPS15 (QC761_601830): Serine/threonine-protein kinase [K08333; EC 2.7.11.1]
  atg6 (QC761_111020): beclin [K08334]
  atg12 (QC761_407460): ubiquitin-like protein ATG12 [K08336]
  ATG7 (QC761_0032910): ubiquitin-like modifier-activating enzyme ATG7 [K08337]
  ATG5 (QC761_200160): autophagy-related protein 5 [K08339]
  ATG8 (QC761_305250): GABA(A) receptor-associated protein [K08341]
  ATG4 (QC761_505430): cysteine protease ATG4 [K08342; EC 3.4.22.-]
  ATG3 (QC761_120610): ubiquitin-like-conjugating enzyme ATG3 [K08343]
  SEC22 (QC761_205670): vesicle transport protein SEC22 [K08517]
  SBH1 (QC761_103880): protein transport protein SEC61 subunit beta [K09481]
  MRL1 (QC761_703220): cation-dependent mannose-6-phosphate receptor [K10089]
  DYN1 (QC761_123110): dynein heavy chain [K10413]
  QC761_103730: uncharacterized protein [K10415]
  QC761_122250: uncharacterized protein [K10416]
  DYN2 (QC761_104370): dynein light chain LC8-type [K10418]
  QC761_704550: hypothetical protein [K10426]
  QC761_214200: hypothetical protein [K10427]
  QC761_407940: hypothetical protein [K10428]
  SEC61 (QC761_206490): protein transport protein SEC61 subunit alpha [K10956]
  VPS27 (QC761_406560): hepatocyte growth factor-regulated tyrosine kinase substrate [K12182]
  ARP1 (QC761_212470): Centractin [K16575]
  VPS11 (QC761_309790): vacuolar protein sorting-associated protein 11 [K20179]
  vps16 (QC761_706430): vacuolar protein sorting-associated protein 16 [K20180]
  PEP3 (QC761_708330): vacuolar protein sorting-associated protein 18 [K20181]
  VPS33 (QC761_109390): vacuolar protein sorting-associated protein 33A [K20182]
  VAM6 (QC761_305220): Vam6/Vps39-like protein vacuolar protein sorting-associated protein 39 [K20183]
  VPS41 (QC761_502070): vacuolar protein sorting-associated protein 41 [K20184]
  MON1 (QC761_110180): vacuolar fusion protein MON1 [K20195]
  QC761_100180: uncharacterized protein [K21249]
  QC761_509580: hypothetical protein [K21421; EC 1.-.-.-]
